# Nucleotide metabolism > pyrimidines > catabolism > pseudouridine catabolic pathway > pseudouridine monophosphate glycosylase (PUMY)

Organism: Eragrostis curvula
Source: MapMan bin assignment (PLAZA 5.0)

Genes assigned to this bin (1):
- EJB05_03676

Identifier: 6.2.4.7.2
Parent bin: Nucleotide metabolism > pyrimidines > catabolism > pseudouridine catabolic pathway
